A KEGG organism pathway
Organism: Sandaracinus amylolyticus (Prokaryotes > Bacteria > Myxococcota > Sandaracinus)
Genes are placed on KEGG's reference pathway by orthology. The organism may not use every step.

Reactions
  5-Fluoromuconolactone => 2-Maleylacetate. 5-Fluoromuconolactone + H2O <=> 2-Maleylacetate + Hydrofluoric acid (R08120, EC 3.1.1.45). Catalysed by carboxymethylenebutenolidase: DB32_008473.
  4-Fluoromuconolactone => 2-Maleylacetate. 4-Fluoromuconolactone + H2O <=> 2-Maleylacetate + Hydrofluoric acid (R08121, EC 3.1.1.45). Catalysed by carboxymethylenebutenolidase: DB32_008473.

The pathway described above: Fluorobenzoate degradation - Sandaracinus amylolyticus
KEGG pathway samy00364
Class: Metabolism > Xenobiotics biodegradation and metabolism
